Pathway: Thiamine metabolism - Paracidovorax avenae
KEGG pathway aaa00730
Organism: Paracidovorax avenae (Prokaryotes > Bacteria > Betaproteobacteria > Paracidovorax)
The steps and any description are KEGG's general ones. This genome's genes are matched to them by orthology.
Class: Metabolism > Metabolism of cofactors and vitamins

[Thiamine biosynthesis, prokaryotes, AIR (+ DXP/glycine) => TMP/TPP (module M00895, partly present)]
1. Sulfur-carrier protein => Adenylyl-[sulfur-carrier protein]. Reaction R07459. No gene is listed for this step.
2. Adenylyl-[sulfur-carrier protein] => Thiocarboxy-[sulfur-carrier protein]. Reaction R07461. No gene is listed for this step.
3. New starting compound: Glycine => Iminoglycine. Glycine + Oxygen <=> Iminoglycine + Hydrogen peroxide (R07463, EC 1.4.3.19). Catalysed by glycine oxidase: Acav_2214, Acav_1125.
4. 1-Deoxy-D-xylulose 5-phosphate + Iminoglycine + Thiocarboxy-[sulfur-carrier protein] => 2-[(2R,5Z)-2-Carboxy-4-methylthiazol-5(2H)-ylidene]ethyl phosphate. 1-Deoxy-D-xylulose 5-phosphate + Iminoglycine + Thiocarboxy-[sulfur-carrier protein] <=> 2-[(2R,5Z)-2-Carboxy-4-methylthiazol-5(2H)-ylidene]ethyl phosphate + Sulfur-carrier protein + 2 H2O (R10247, EC 2.8.1.10). Catalysed by thiazole synthase: Acav_2212.
5. 2-[(2R,5Z)-2-Carboxy-4-methylthiazol-5(2H)-ylidene]ethyl phosphate => 2-(2-Carboxy-4-methylthiazol-5-yl)ethyl phosphate. Reaction R09977. No gene is listed for this step.
6. New starting compound: Aminoimidazole ribotide => 4-Amino-2-methyl-5-(phosphooxymethyl)pyrimidine. Aminoimidazole ribotide + S-Adenosyl-L-methionine <=> 4-Amino-2-methyl-5-(phosphooxymethyl)pyrimidine + 5'-Deoxyadenosine + L-Methionine + Formate + CO (R03472, EC 4.1.99.17). Catalysed by phosphomethylpyrimidine synthase: Acav_0760.
7. 4-Amino-2-methyl-5-(phosphooxymethyl)pyrimidine => 4-Amino-5-hydroxymethyl-2-methylpyrimidine diphosphate. ATP + 4-Amino-2-methyl-5-(phosphooxymethyl)pyrimidine <=> ADP + 4-Amino-5-hydroxymethyl-2-methylpyrimidine diphosphate (R04509, EC 2.7.4.7). Catalysed by hydroxymethylpyrimidine/phosphomethylpyrimidine kinase: Acav_0848, Acav_2215.
8. 4-Amino-5-hydroxymethyl-2-methylpyrimidine diphosphate + 2-(2-Carboxy-4-methylthiazol-5-yl)ethyl phosphate => Thiamin monophosphate. 4-Amino-5-hydroxymethyl-2-methylpyrimidine diphosphate + 2-(2-Carboxy-4-methylthiazol-5-yl)ethyl phosphate <=> Thiamin monophosphate + Diphosphate + CO2 (R10712, EC 2.5.1.3). Catalysed by thiamine-phosphate pyrophosphorylase: Acav_2211.
9. Thiamin monophosphate => Thiamin diphosphate. ATP + Thiamin monophosphate <=> ADP + Thiamin diphosphate (R00617, EC 2.7.4.16). Catalysed by thiamine-monophosphate kinase: Acav_0494.

[Thiamine salvage pathway, HMP/HET => TMP (module M00899, partly present)]
1. 5-(2-Hydroxyethyl)-4-methylthiazole => 4-Methyl-5-(2-phosphooxyethyl)thiazole. Reaction R04448. No gene is listed for this step.
2. New starting compound: 4-Amino-5-hydroxymethyl-2-methylpyrimidine => 4-Amino-2-methyl-5-(phosphooxymethyl)pyrimidine. ATP + 4-Amino-5-hydroxymethyl-2-methylpyrimidine <=> ADP + 4-Amino-2-methyl-5-(phosphooxymethyl)pyrimidine (R03471, EC 2.7.1.49). Catalysed by hydroxymethylpyrimidine/phosphomethylpyrimidine kinase: Acav_0848, Acav_2215.
3. 4-Amino-2-methyl-5-(phosphooxymethyl)pyrimidine => 4-Amino-5-hydroxymethyl-2-methylpyrimidine diphosphate. Reaction R04509 (Acav_0848, Acav_2215), as in step 7 of module M00895.
4. 4-Amino-5-hydroxymethyl-2-methylpyrimidine diphosphate + 4-Methyl-5-(2-phosphooxyethyl)thiazole => Thiamin monophosphate. 4-Amino-5-hydroxymethyl-2-methylpyrimidine diphosphate + 4-Methyl-5-(2-phosphooxyethyl)thiazole <=> Diphosphate + Thiamin monophosphate (R03223, EC 2.5.1.3). Catalysed by thiamine-phosphate pyrophosphorylase: Acav_2211.

[Further reactions]
Thiamin monophosphate => Thiamine. Thiamin monophosphate + H2O <=> Thiamine + Orthophosphate (R02135, EC 3.1.3.100). Catalysed by ribosome biogenesis GTPase / thiamine phosphate phosphatase: Acav_3270.
Thiamin diphosphate => Thiamin monophosphate. Thiamin diphosphate + H2O <=> Thiamin monophosphate + Orthophosphate (R00615, EC 3.6.1.-). Catalysed by ribosome biogenesis GTPase / thiamine phosphate phosphatase: Acav_3270.
Thiamin diphosphate => Thiamin triphosphate. Thiamin diphosphate + ADP <=> Thiamin triphosphate + AMP (R11319, EC 2.7.4.3). Catalysed by adenylate kinase: Acav_2647.
D-Glyceraldehyde 3-phosphate + Pyruvate => 1-Deoxy-D-xylulose 5-phosphate. Pyruvate + D-Glyceraldehyde 3-phosphate <=> 1-Deoxy-D-xylulose 5-phosphate + CO2 (R05636, EC 2.2.1.7). Catalysed by 1-deoxy-D-xylulose-5-phosphate synthase: Acav_3144.
[Enzyme]-cysteine + L-Cysteine => [Enzyme]-S-sulfanylcysteine. [Enzyme]-cysteine + L-Cysteine <=> [Enzyme]-S-sulfanylcysteine + L-Alanine (R07460, EC 2.8.1.7). Catalysed by cysteine desulfurase: Acav_2773.

[Compounds on the reference map, across all species]
NAD+; Pyridoxal phosphate; Pyruvate; Glycine; Thiamin diphosphate; L-Tyrosine; L-Cysteine; D-Glyceraldehyde 3-phosphate; Thiamine; Thiamin monophosphate; 4-Amino-5-hydroxymethyl-2-methylpyrimidine; Thiamine acetic acid; Thiamin triphosphate; Aminoimidazole ribotide; 5-(2-Hydroxyethyl)-4-methylthiazole; 4-Methyl-5-(2-phosphooxyethyl)thiazole; 4-Amino-2-methyl-5-(phosphooxymethyl)pyrimidine; 4-Amino-5-hydroxymethyl-2-methylpyrimidine diphosphate; Thiamine aldehyde; 1-Deoxy-D-xylulose 5-phosphate; Iminoglycine; Sulfur-carrier protein; [Enzyme]-cysteine; [Enzyme]-S-sulfanylcysteine; Adenylyl-[sulfur-carrier protein]; Thiocarboxy-[sulfur-carrier protein]; N-Formyl-4-amino-5-aminomethyl-2-methylpyrimidine; 2-[(2R,5Z)-2-Carboxy-4-methylthiazol-5(2H)-ylidene]ethyl phosphate; 2-(2-Carboxy-4-methylthiazol-5-yl)ethyl phosphate; 4-Amino-5-aminomethyl-2-methylpyrimidine; ADP-5-ethyl-4-methylthiazole-2-carboxylate

[Related pathways]
Glycolysis / Gluconeogenesis; Purine metabolism; Glycine, serine and threonine metabolism; Cysteine and methionine metabolism; Phenylalanine, tyrosine and tryptophan biosynthesis; Vitamin B6 metabolism
